phloridzin biosynthesis

Organism: Zea mays Tzi8
Source: MaizeGDB_E2P2_Tzi8 E2P2 pathway table (computationally predicted pathway/genome database)

Reaction steps:
1. (E)-4-coumaroyl-CoA + NADPH + H+ => dihydro-4-coumaroyl-CoA + NADP+ (EC 1.3.1.117; RXN-11467)
   no enzyme is linked to this step in the database
2. dihydro-4-coumaroyl-CoA + 3 malonyl-CoA + 3 H+ => phloretin + 4 coenzyme A + 3 CO2 (EC 2.3.1.74; RXN-11468)
   enzyme: chalcone synthase, encoded by Zm00042ab046820, Zm00042ab116240, Zm00042ab206330, Zm00042ab208340, Zm00042ab230820
3. UDP-α-D-glucose + phloretin => phlorizin + UDP (EC 2.4.1.357; RXN-11465)
   no enzyme is linked to this step in the database

Genes (5): Zm00042ab046820, Zm00042ab116240, Zm00042ab206330, Zm00042ab208340, Zm00042ab230820

Identifier: PWY-6515
Pathway class: Flavonoid Biosynthesis
Expected taxonomic range: Viridiplantae
Expected taxonomic range: Viridiplantae
References: PMID 20356611, 20410591

Summary (from the reference record of this pathway):
phlorizin is a phenylproponoid derivative also known as phloretin 2-beta glucoside, it is a dihydrochalcone and the structure closely resembles the precursors chalcones [PMID 20356611]. phlorizin was first discovered in 1835 as a bitter tasting compound in barks of apple trees. Its distribution in the plant kingdom seems more widely present in the Malus species. Tissue distribution of the compound differs considerably; in Malus pumila and Lithocarpus polystachyus it mainly exists in fruits, in Malus hupehensis it is found in the stem and root barks, young leaves and fruits. The root bark contained more of it than the stem bark [PMID 20410591]. In Malus domestica, 90% of the soluble phenolics in the leaves is that of the dihydrochalcone phlorizin. This compound has been used for medicinal properties for a long time, modern medicine uses it in the control of blood sugar levels, protective agent to the heart from scavenging oxygen free radicals and antioxidant injuries. Studies have also shown that phlorizin has estrogenic and antiestrogenic activities [PMID 20410591]. Dihydrochalcones are related to flavonoids but very less is known about their biosynthetic route, some enzymes have been cloned and it seems to depend on the presence of a dehydrogenase that can convert the substrate p-dihydrocoumaroyl-CoA from 4-coumaroyl-CoA. No phlorizin biosynthesis occurs in Pyrus communis which is a closely related species of apples. This is due to the absence of the enzyme capable of catalyzing the first step of the biosynthesis namely the formation of p-dihydrocoumaroyl-CoA from 4-coumaroyl-CoA.
